Purine metabolism - Antarcticibacterium arcticum
KEGG pathway anp00230
Organism: Antarcticibacterium arcticum (Prokaryotes > Bacteria > Bacteroidota > Antarcticibacterium)
The steps and any description are KEGG's general ones. This genome's genes are matched to them by orthology.
Class: Metabolism > Nucleotide metabolism

## Guanine ribonucleotide biosynthesis, IMP => GDP,GTP (module M00050, complete in this genome)
Step 1: IMP => Xanthosine 5'-phosphate. IMP + NAD+ + H2O <=> Xanthosine 5'-phosphate + NADH + H+ (R01130, EC 1.1.1.205). Catalysed by IMP dehydrogenase: guaB (FK178_00645).
Step 2: Xanthosine 5'-phosphate => GMP. ATP + Xanthosine 5'-phosphate + Ammonia <=> AMP + Diphosphate + GMP (R01230, EC 6.3.5.2). Catalysed by GMP synthase (glutamine-hydrolysing): guaA (FK178_07070). Alternatively: ATP + Xanthosine 5'-phosphate + L-Glutamine + H2O <=> AMP + Diphosphate + GMP + L-Glutamate (R01231, EC 6.3.5.2). Catalysed by GMP synthase (glutamine-hydrolysing): guaA.
Step 3: GMP <=> GDP. ATP + GMP <=> ADP + GDP (R00332, EC 2.7.4.8). Catalysed by guanylate kinase: FK178_12810.
Step 4: GDP <=> GTP. ATP + GDP <=> ADP + GTP (R00330, EC 2.7.4.6). Catalysed by nucleoside-diphosphate kinase: FK178_06605.

## Adenine ribonucleotide biosynthesis, IMP => ADP,ATP (module M00049, complete in this genome)
Step 1: IMP => N6-(1,2-Dicarboxyethyl)-AMP. GTP + IMP + L-Aspartate <=> GDP + Orthophosphate + N6-(1,2-Dicarboxyethyl)-AMP (R01135, EC 6.3.4.4). Catalysed by adenylosuccinate synthase: FK178_06670.
Step 2: N6-(1,2-Dicarboxyethyl)-AMP => AMP. N6-(1,2-Dicarboxyethyl)-AMP <=> Fumarate + AMP (R01083, EC 4.3.2.2). Catalysed by adenylosuccinate lyase: purB (FK178_05660).
Step 3: AMP <=> ADP. ATP + AMP <=> 2 ADP (R00127, EC 2.7.4.3). Catalysed by adenylate kinase: FK178_14425.
Step 4: ADP <=> ATP. ATP + NDP <=> ADP + Nucleoside triphosphate (R00331, EC 2.7.4.6). Catalysed by nucleoside-diphosphate kinase: FK178_06605.

## Deoxyribonucleotide biosynthesis, ADP/GDP/CDP/UDP => dATP/dGTP/dCTP/dUTP (module M00053, complete in this genome)
Step 1: ADP => dADP. dADP + Thioredoxin disulfide + H2O <=> Thioredoxin + ADP (R02017, EC 1.17.4.1). Catalysed by ribonucleoside-diphosphate reductase alpha chain: FK178_13235, FK178_04865; ribonucleoside-diphosphate reductase beta chain: FK178_13240.
Step 2: dADP <=> dATP. ATP + dADP <=> ADP + dATP (R01137, EC 2.7.4.6). Catalysed by nucleoside-diphosphate kinase: FK178_06605.
Step 3: New starting compound: GDP => dGDP. dGDP + Thioredoxin disulfide + H2O <=> GDP + Thioredoxin (R02019, EC 1.17.4.1). Catalysed by ribonucleoside-diphosphate reductase alpha chain: FK178_13235, FK178_04865; ribonucleoside-diphosphate reductase beta chain: FK178_13240.
Step 4: dGDP <=> dGTP. ATP + dGDP <=> ADP + dGTP (R01857, EC 2.7.4.6). Catalysed by nucleoside-diphosphate kinase: FK178_06605.
Step 5: New starting compound: CDP => dCDP. dCDP + Thioredoxin disulfide + H2O <=> Thioredoxin + CDP (R02024, EC 1.17.4.1). Catalysed by ribonucleoside-diphosphate reductase alpha chain: FK178_13235, FK178_04865; ribonucleoside-diphosphate reductase beta chain: FK178_13240.
Step 6: dCDP => dCTP. ATP + dCDP <=> ADP + dCTP (R02326, EC 2.7.4.6). Catalysed by nucleoside-diphosphate kinase: FK178_06605.
Step 7: New starting compound: UDP => dUDP. dUDP + Thioredoxin disulfide + H2O <=> Thioredoxin + UDP (R02018, EC 1.17.4.1). Catalysed by ribonucleoside-diphosphate reductase alpha chain: FK178_13235, FK178_04865; ribonucleoside-diphosphate reductase beta chain: FK178_13240.
Step 8: dUDP => dUTP. ATP + dUDP <=> ADP + dUTP (R02331, EC 2.7.4.6). Catalysed by nucleoside-diphosphate kinase: FK178_06605.

## De novo purine biosynthesis, PRPP + glutamine => IMP (module M00048, partly present)
Step 1: 5-Phospho-alpha-D-ribose 1-diphosphate + L-Glutamine => 5-Phosphoribosylamine. 5-Phosphoribosylamine + Diphosphate + L-Glutamate <=> L-Glutamine + 5-Phospho-alpha-D-ribose 1-diphosphate + H2O (R01072, EC 2.4.2.14). Catalysed by amidophosphoribosyltransferase: FK178_11945.
Step 2: 5-Phosphoribosylamine => 5'-Phosphoribosylglycinamide. ATP + 5-Phosphoribosylamine + Glycine <=> ADP + Orthophosphate + 5'-Phosphoribosylglycinamide (R04144, EC 6.3.4.13). Catalysed by phosphoribosylamine---glycine ligase: purD (FK178_12480).
Step 3: 5'-Phosphoribosylglycinamide => 5'-Phosphoribosyl-N-formylglycinamide. 10-Formyltetrahydrofolate + 5'-Phosphoribosylglycinamide <=> Tetrahydrofolate + 5'-Phosphoribosyl-N-formylglycinamide (R04325, EC 2.1.2.2). Catalysed by phosphoribosylglycinamide formyltransferase 1: FK178_11930.
Step 4: 5'-Phosphoribosyl-N-formylglycinamide => 2-(Formamido)-N1-(5'-phosphoribosyl)acetamidine. ATP + 5'-Phosphoribosyl-N-formylglycinamide + L-Glutamine + H2O <=> ADP + Orthophosphate + 2-(Formamido)-N1-(5'-phosphoribosyl)acetamidine + L-Glutamate (R04463, EC 6.3.5.3). Catalysed by phosphoribosylformylglycinamidine synthase: purL (FK178_05850).
Step 5: 2-(Formamido)-N1-(5'-phosphoribosyl)acetamidine => Aminoimidazole ribotide. ATP + 2-(Formamido)-N1-(5'-phosphoribosyl)acetamidine <=> ADP + Orthophosphate + Aminoimidazole ribotide (R04208, EC 6.3.3.1). Catalysed by phosphoribosylformylglycinamidine cyclo-ligase: FK178_08950.
Step 6: Aminoimidazole ribotide => 5-Carboxyamino-1-(5-phospho-D-ribosyl)imidazole. Reaction R07404. No gene is listed for this step.
Step 7: 5-Carboxyamino-1-(5-phospho-D-ribosyl)imidazole <=> 1-(5-Phospho-D-ribosyl)-5-amino-4-imidazolecarboxylate (R07405, EC 5.4.99.18). Catalysed by 5-(carboxyamino)imidazole ribonucleotide mutase: purE (FK178_14415).
Step 8: 1-(5-Phospho-D-ribosyl)-5-amino-4-imidazolecarboxylate <=> 1-(5'-Phosphoribosyl)-5-amino-4-(N-succinocarboxamide)-imidazole. ATP + 1-(5-Phospho-D-ribosyl)-5-amino-4-imidazolecarboxylate + L-Aspartate <=> ADP + Orthophosphate + 1-(5'-Phosphoribosyl)-5-amino-4-(N-succinocarboxamide)-imidazole (R04591, EC 6.3.2.6). Catalysed by phosphoribosylaminoimidazole-succinocarboxamide synthase: FK178_02915.
Step 9: 1-(5'-Phosphoribosyl)-5-amino-4-(N-succinocarboxamide)-imidazole <=> 1-(5'-Phosphoribosyl)-5-amino-4-imidazolecarboxamide. 1-(5'-Phosphoribosyl)-5-amino-4-(N-succinocarboxamide)-imidazole <=> Fumarate + 1-(5'-Phosphoribosyl)-5-amino-4-imidazolecarboxamide (R04559, EC 4.3.2.2). Catalysed by adenylosuccinate lyase: purB.
Step 10: 1-(5'-Phosphoribosyl)-5-amino-4-imidazolecarboxamide => 1-(5'-Phosphoribosyl)-5-formamido-4-imidazolecarboxamide. 10-Formyltetrahydrofolate + 1-(5'-Phosphoribosyl)-5-amino-4-imidazolecarboxamide <=> Tetrahydrofolate + 1-(5'-Phosphoribosyl)-5-formamido-4-imidazolecarboxamide (R04560, EC 2.1.2.3). Catalysed by phosphoribosylaminoimidazolecarboxamide formyltransferase / IMP cyclohydrolase: purH (FK178_10840).
Step 11: 1-(5'-Phosphoribosyl)-5-formamido-4-imidazolecarboxamide <=> IMP. IMP + H2O <=> 1-(5'-Phosphoribosyl)-5-formamido-4-imidazolecarboxamide (R01127, EC 3.5.4.10). Catalysed by phosphoribosylaminoimidazolecarboxamide formyltransferase / IMP cyclohydrolase: purH.

## Guanine ribonucleotide degradation, GMP => Urate (module M00959, partly present)
Step 1: GMP => Guanosine. GMP + H2O <=> Guanosine + Orthophosphate (R01227, EC 3.1.3.5). Catalysed by 5'-nucleotidase: FK178_00990; 5'/3'-nucleotidase: surE (FK178_06410), surE (FK178_10875).
Step 2: Guanosine <=> Guanine. Guanosine + Orthophosphate <=> Guanine + alpha-D-Ribose 1-phosphate (R02147, EC 2.4.2.1). Catalysed by purine-nucleoside phosphorylase: FK178_11025; purine-nucleoside phosphorylase: deoD (FK178_04475).
Step 3: Guanine => Xanthine. Reaction R01676. No gene is listed for this step.
Step 4: Xanthine => Urate. Reaction R02103 or R02107. No gene is listed for this step.

## Further reactions
IMP => Inosine. IMP + H2O <=> Inosine + Orthophosphate (R01126, EC 3.1.3.5). Catalysed by 5'-nucleotidase: FK178_00990; 5'/3'-nucleotidase: surE.
AMP => Adenosine. AMP + H2O <=> Adenosine + Orthophosphate (R00183, EC 3.1.3.5). Catalysed by 5'-nucleotidase: FK178_00990; 5'/3'-nucleotidase: surE.
Inosine <=> Hypoxanthine. Inosine + Orthophosphate <=> Hypoxanthine + alpha-D-Ribose 1-phosphate (R01863, EC 2.4.2.1). Catalysed by purine-nucleoside phosphorylase: FK178_11025; purine-nucleoside phosphorylase: deoD.
D-Ribose 5-phosphate => 5-Phospho-alpha-D-ribose 1-diphosphate. ATP + D-Ribose 5-phosphate <=> AMP + 5-Phospho-alpha-D-ribose 1-diphosphate (R01049, EC 2.7.6.1). Catalysed by ribose-phosphate pyrophosphokinase: FK178_13480, FK178_05170.
1-(5'-Phosphoribosyl)-5-amino-4-imidazolecarboxamide <=> 5-Amino-4-imidazolecarboxyamide. 1-(5'-Phosphoribosyl)-5-amino-4-imidazolecarboxamide + Diphosphate <=> 5-Amino-4-imidazolecarboxyamide + 5-Phospho-alpha-D-ribose 1-diphosphate (R04378, EC 2.4.2.7). Catalysed by adenine phosphoribosyltransferase: FK178_08985.
Adenine <=> Deoxyadenosine. Deoxyadenosine + Orthophosphate <=> Adenine + 2-Deoxy-D-ribose 1-phosphate (R02557, EC 2.4.2.1). Catalysed by purine-nucleoside phosphorylase: FK178_11025; purine-nucleoside phosphorylase: deoD.
Deoxyadenosine => dAMP. ATP + Deoxyadenosine <=> ADP + dAMP (R02089, EC 2.7.1.76). Catalysed by deoxyadenosine/deoxycytidine kinase: FK178_09460.
dAMP <=> dADP. ATP + dAMP <=> ADP + dADP (R01547, EC 2.7.4.3). Catalysed by adenylate kinase: FK178_14425.
dAMP <=> Deoxyadenosine. dAMP + H2O <=> Deoxyadenosine + Orthophosphate (R02088, EC 3.1.3.5). Catalysed by 5'-nucleotidase: FK178_00990; 5'/3'-nucleotidase: surE.
Deoxyinosine <=> Hypoxanthine. Deoxyinosine + Orthophosphate <=> Hypoxanthine + 2-Deoxy-D-ribose 1-phosphate (R02748, EC 2.4.2.1). Catalysed by purine-nucleoside phosphorylase: FK178_11025; purine-nucleoside phosphorylase: deoD.
AMP <=> Adenine. AMP + Diphosphate <=> Adenine + 5-Phospho-alpha-D-ribose 1-diphosphate (R00190, EC 2.4.2.7). Catalysed by adenine phosphoribosyltransferase: FK178_08985.
Adenosine <=> Adenine. Adenosine + Orthophosphate <=> Adenine + alpha-D-Ribose 1-phosphate (R01561, EC 2.4.2.1). Catalysed by purine-nucleoside phosphorylase: FK178_11025; purine-nucleoside phosphorylase: deoD.
Xanthosine 5'-phosphate => Xanthosine. Xanthosine 5'-phosphate + H2O <=> Xanthosine + Orthophosphate (R02719, EC 3.1.3.5). Catalysed by 5'-nucleotidase: FK178_00990; 5'/3'-nucleotidase: surE.
Xanthosine <=> Xanthine. Xanthosine + Orthophosphate <=> Xanthine + alpha-D-Ribose 1-phosphate (R02297, EC 2.4.2.1). Catalysed by purine-nucleoside phosphorylase: FK178_11025; purine-nucleoside phosphorylase: deoD.
ATP => 3',5'-Cyclic AMP. ATP <=> 3',5'-Cyclic AMP + Diphosphate (R00089, EC 4.6.1.1). Catalysed by adenylate cyclase: FK178_09415, FK178_11890.
dGTP => dGMP. dGTP + H2O <=> dGMP + Diphosphate (R01855, EC 3.6.1.-). Catalysed by XTP/dITP diphosphohydrolase: FK178_03045.
dGMP <=> Deoxyguanosine. dGMP + H2O <=> Deoxyguanosine + Orthophosphate (R01968, EC 3.1.3.5). Catalysed by 5'-nucleotidase: FK178_00990; 5'/3'-nucleotidase: surE.
dGMP <=> dGDP. ATP + dGMP <=> ADP + dGDP (R02090, EC 2.7.4.8). Catalysed by guanylate kinase: FK178_12810.
N6-Succino-2-amino-2'-deoxyadenylate => dZMP. N6-Succino-2-amino-2'-deoxyadenylate <=> dZMP + Fumarate (R12851, EC 4.3.2.2). Catalysed by adenylosuccinate lyase: purB.
dZMP => dZDP. dZMP + ATP <=> dZDP + ADP (R12852, EC 2.7.4.8). Catalysed by guanylate kinase: FK178_12810.
dZDP => dZTP. dZDP + ATP <=> dZTP + ADP (R12853, EC 2.7.4.6). Catalysed by nucleoside-diphosphate kinase: FK178_06605.
Deoxyguanosine <=> Guanine. Deoxyguanosine + Orthophosphate <=> Guanine + 2-Deoxy-D-ribose 1-phosphate (R01969, EC 2.4.2.1). Catalysed by purine-nucleoside phosphorylase: FK178_11025; purine-nucleoside phosphorylase: deoD.
dGTP => Deoxyguanosine. dGTP + H2O <=> Deoxyguanosine + Triphosphate (R01856, EC 3.1.5.1). Catalysed by dGTPase: dgt (FK178_13225).
GTP => Guanosine 3'-diphosphate 5'-triphosphate. ATP + GTP <=> AMP + Guanosine 3'-diphosphate 5'-triphosphate (R00429, EC 2.7.6.5). Catalysed by GTP diphosphokinase / guanosine-3',5'-bis(diphosphate) 3'-diphosphatase: FK178_06660.
Guanosine 3'-diphosphate 5'-triphosphate <=> Guanosine 3',5'-bis(diphosphate). Guanosine 3'-diphosphate 5'-triphosphate + H2O <=> Guanosine 3',5'-bis(diphosphate) + Orthophosphate (R03409, EC 3.6.1.11, 3.6.1.40). Catalysed by exopolyphosphatase / guanosine-5'-triphosphate,3'-diphosphate pyrophosphatase: FK178_03350.
Guanosine 3',5'-bis(diphosphate) <=> GDP. Guanosine 3',5'-bis(diphosphate) + H2O <=> GDP + Diphosphate (R00336, EC 3.1.7.2). Catalysed by GTP diphosphokinase / guanosine-3',5'-bis(diphosphate) 3'-diphosphatase: FK178_06660.
GTP => 3',5'-Cyclic GMP. GTP <=> 3',5'-Cyclic GMP + Diphosphate (R00434, EC 4.6.1.1). Catalysed by adenylate cyclase: FK178_09415, FK178_11890.
IDP <=> ITP. ATP + IDP <=> ADP + ITP (R00722, EC 2.7.4.6). Catalysed by nucleoside-diphosphate kinase: FK178_06605.
ITP => IMP. ITP + H2O <=> IMP + Diphosphate (R00720, EC 3.6.1.66). Catalysed by XTP/dITP diphosphohydrolase: FK178_03045.
alpha-D-Ribose 1-phosphate <=> D-Ribose 5-phosphate (R01057, EC 5.4.2.2). Catalysed by phosphoglucomutase: FK178_05810.
XTP => Xanthosine 5'-phosphate. XTP + H2O <=> Xanthosine 5'-phosphate + Diphosphate (R02720, EC 3.6.1.66). Catalysed by XTP/dITP diphosphohydrolase: FK178_03045.
dIDP <=> dITP. ATP + dIDP <=> ADP + dITP (R03530, EC 2.7.4.6). Catalysed by nucleoside-diphosphate kinase: FK178_06605.
dITP => 2'-Deoxyinosine 5'-phosphate. dITP + H2O <=> 2'-Deoxyinosine 5'-phosphate + Diphosphate (R03531, EC 3.6.1.66). Catalysed by XTP/dITP diphosphohydrolase: FK178_03045.
3'-AMP => Adenosine. 3'-AMP + H2O <=> Adenosine + Orthophosphate (R01562, EC 3.1.3.6). Catalysed by 5'/3'-nucleotidase: surE.
Guanosine 3'-phosphate => Guanosine. Guanosine 3'-phosphate + H2O <=> Guanosine + Orthophosphate (R02148, EC 3.1.3.6). Catalysed by 5'/3'-nucleotidase: surE.

## Modules complete in this genome
Adenine ribonucleotide biosynthesis, IMP => ADP,ATP (M00049)
Guanine ribonucleotide biosynthesis, IMP => GDP,GTP (M00050)
Deoxyribonucleotide biosynthesis, ADP/GDP/CDP/UDP => dATP/dGTP/dCTP/dUTP (M00053)
PRPP biosynthesis, ribose-5P => PRPP (M00005)
